Nucleocytoplasmic transport - Papio anubis (olive baboon)
KEGG pathway panu03013
Organism: Papio anubis (olive baboon) (Eukaryotes > Animals > Mammals > Primates)
Genes are placed on KEGG's reference pathway by orthology. The organism may not use every step.
Class: Genetic Information Processing > Translation

The exchange of molecules between the nucleus and cytoplasm is mediated through nuclear pore complexes (NPCs) embedded in the nuclear envelope. The NPC is composed of highly conserved, distinct structural modules: the inner pore ring, the cytoplasmic and nuclear rings as well as the cytoplasmic filaments and the nuclear basket. Nuclear transport receptors (e.g. importins and exportins) mediate translocation of cargos through the NPC. Cargo proteins harbouring a nuclear export signal (NES) bind to exportins and Ran-GTP to form an export complex in the nucleoplasm. Nuclear export of bulk mRNA is provided by the non-karyopherin transport proteins TAP-p15 in a Ran-GTP-independent manner. Several EJC factors are known to function in mRNA export.

Genes
AAAS (101015862): aladin isoform X1 [K14320]
NUP42 (101008104): nucleoporin NUP42 isoform X1 [K14321]
GLE1 (100999992): nucleoporin GLE1 isoform X1 [K18723]
DDX19A (101007666): ATP-dependent RNA helicase DDX19A isoform X1 [K18655; EC 5.6.2.7]
101008023: LOW QUALITY PROTEIN: ATP-dependent RNA helicase DDX19B [K18655; EC 5.6.2.7]
RAE1 (101017522): mRNA export factor isoform X2 [K14298]
NUP98 (101005213): nuclear pore complex protein Nup98-Nup96 isoform X1 [K14297]
NUP214 (101004751): nuclear pore complex protein Nup214 isoform X1 [K14317]
NUP88 (101000460): nuclear pore complex protein Nup88 isoform X1 [K14318]
101000556: E3 SUMO-protein ligase RanBP2 isoform X1 [K12172; EC 2.3.2.-]
RANGAP1 (101002505): ran GTPase-activating protein 1 isoform X1 [K14319]
UBE2I (101012005): SUMO-conjugating enzyme UBC9 [K10577]
SUMO1 (101016722): small ubiquitin-related modifier 1 [K12160]
110743524: small ubiquitin-related modifier 1-like [K12160]
101004732: small ubiquitin-related modifier 1 [K12160]
100998900: small ubiquitin-related modifier 3 [K12160]
100998761: small ubiquitin-related modifier 5 [K12160]
100998135: small ubiquitin-related modifier 2 [K12160]
SUMO3 (101017686): LOW QUALITY PROTEIN: small ubiquitin-related modifier 3 [K12160]
NUP160 (101017316): nuclear pore complex protein Nup160 isoform X1 [K14303]
NUP85 (100999553): nuclear pore complex protein Nup85 isoform X1 [K14304]
SEC13 (101022616): protein SEC13 homolog isoform X2 [K14004]
NUP107 (101015746): nuclear pore complex protein Nup107 isoform X1 [K14301]
NUP133 (101017553): nuclear pore complex protein Nup133 [K14300]
SEH1L (101009180): nucleoporin SEH1 isoform X1 [K14299]
NUP43 (101025005): nucleoporin Nup43 [K14305]
NUP37 (101009566): nucleoporin Nup37 [K14302]
AHCTF1 (101012780): protein ELYS isoform X6 [K25129]
NUP62 (101020333): nuclear pore glycoprotein p62 [K14306]
NUP58 (101022194): nucleoporin p58/p45 isoform X1 [K14307]
NUP54 (101012603): nucleoporin p54 isoform X1 [K14308]
NUP205 (101000239): nuclear pore complex protein Nup205 isoform X2 [K14310]
NUP188 (101025352): nucleoporin NUP188 homolog isoform X1 [K14311]
NUP155 (101005604): nuclear pore complex protein Nup155 isoform X1 [K14312]
NUP93 (100997096): nuclear pore complex protein Nup93 isoform X4 [K14309]
NUP35 (101011829): nucleoporin NUP35 isoform X1 [K14313]
NDC1 (101020132): nucleoporin NDC1 isoform X1 [K14315]
NUP210 (101004615): nuclear pore membrane glycoprotein 210 isoform X1 [K14314]
NUP210L (101020973): nuclear pore membrane glycoprotein 210-like isoform X1 [K14314]
101007877: nuclear envelope pore membrane protein POM 121C isoform X1 [K14316]
POM121L2 (101012688): POM121-like protein 2 [K14316]
TMEM33 (101017596): transmembrane protein 33 isoform X1 [K20724]
TPR (101026855): nucleoprotein TPR isoform X1 [K09291]
NUP50 (101005874): nuclear pore complex protein Nup50 [K14295]
NUP153 (101016031): nuclear pore complex protein Nup153 [K14296]
SENP2 (101024637): sentrin-specific protease 2 isoform X1 [K03345; EC 3.4.22.68]
KPNA1 (101008334): importin subunit alpha-5 isoform X1 [K23940]
KPNA7 (101017690): importin subunit alpha-8 isoform X1 [K15043]
KPNA2 (101023358): importin subunit alpha-1 isoform X1 [K15043]
101007523: importin subunit alpha-1 [K15043]
KPNA4 (101018411): importin subunit alpha-3 isoform X3 [K23583]
KPNA3 (101027014): importin subunit alpha-4 isoform X1 [K23583]
KPNA6 (101002627): importin subunit alpha-7 isoform X3 [K15042]
KPNA5 (101015101): importin subunit alpha-6 isoform X1 [K15042]
KPNB1 (101017582): importin subunit beta-1 [K14293]
TNPO1 (101021741): transportin-1 isoform X1 [K18752]
TNPO2 (100998835): transportin-2 isoform X2 [K18727]
TNPO3 (100997189): transportin-3 isoform X1 [K15436]
IPO4 (101018093): importin-4 [K20221]
IPO5 (101012598): importin-5 isoform X1 [K20222]
IPO7 (101014349): importin-7 isoform X1 [K20223]
IPO8 (101006569): importin-8 isoform X1 [K18755]
IPO9 (101021548): importin-9 isoform X1 [K20224]
IPO11 (101018797): importin-11 isoform X1 [K25201]
IPO13 (101010892): importin-13 isoform X1 [K25202]
SNUPN (101014531): snurportin-1 isoform X1 [K13151]
XPO1 (101010054): exportin-1 isoform X1 [K14290]
CSE1L (101018610): exportin-2 [K18423]
XPOT (100999497): exportin-T isoform X1 [K14288]
XPO4 (101000005): exportin-4 isoform X1 [K25203]
XPO5 (101019496): exportin-5 isoform X4 [K14289]
XPO6 (101025732): exportin-6 isoform X7 [K25204]
XPO7 (101018474): exportin-7 isoform X4 [K18460]
RANBP17 (101021494): ran-binding protein 17 isoform X3 [K24115]
RAN (101006459): GTP-binding nuclear protein Ran isoform X1 [K07936]
101007107: LOW QUALITY PROTEIN: GTP-binding nuclear protein Ran [K07936]
EEF1A2 (101014194): LOW QUALITY PROTEIN: elongation factor 1-alpha 2 [K03231]
EEF1A1 (101016039): elongation factor 1-alpha 1 isoform X2 [K03231]
116276352: elongation factor 1-alpha 1-like [K03231]
EEF1A1 (100137407): elongation factor 1-alpha 1 [K03231]
101006543: putative elongation factor 1-alpha-like 3 [K03231]
PHAX (101019629): phosphorylated adapter RNA export protein [K14291]
NCBP1 (101023691): nuclear cap-binding protein subunit 1 isoform X1 [K12882]
NCBP2 (101019375): nuclear cap-binding protein subunit 2 isoform X1 [K12883]
NCBP2L (108583765): nuclear cap-binding protein subunit 2-like [K12883]
NMD3 (101013400): 60S ribosomal export protein NMD3 isoform X2 [K07562]
MAGOH (101016843): protein mago nashi homolog [K12877]
MAGOHB (101013002): protein mago nashi homolog 2 isoform X1 [K12877]
CASC3 (101017583): protein CASC3 isoform X1 [K14323]
EIF4A3 (101017699): eukaryotic initiation factor 4A-III [K13025; EC 5.6.2.7]
ACIN1 (100999586): apoptotic chromatin condensation inducer in the nucleus isoform X1 [K12875]
SAP18 (100998933): histone deacetylase complex subunit SAP18 [K14324]
RNPS1 (101000958): RNA-binding protein with serine-rich domain 1 isoform X1 [K14325]
PNN (101009877): pinin [K13114]
ALYREF (101006738): THO complex subunit 4 [K12881]
UPF1 (101025274): regulator of nonsense transcripts 1 isoform X2 [K14326; EC 5.6.2.5, 5.6.2.3]
UPF2 (101022939): regulator of nonsense transcripts 2 [K14327]
UPF3A (101001401): LOW QUALITY PROTEIN: regulator of nonsense transcripts 3A [K14328]
UPF3B (101005619): regulator of nonsense transcripts 3B isoform X7 [K14328]
NXF1 (101004738): nuclear RNA export factor 1 [K14284]
101016566: LOW QUALITY PROTEIN: nuclear RNA export factor 2-like [K14284]
NXF3 (101022684): nuclear RNA export factor 3 isoform X5 [K14284]
101017387: nuclear RNA export factor 2 isoform X2 [K14284]
NXT2 (100998739): NTF2-related export protein 2 isoform X1 [K14285]
SRRM1 (100997960): serine/arginine repetitive matrix protein 1 isoform X5 [K13171]
PYM1 (100997604): partner of Y14 and mago isoform X4 [K14294]
THOC1 (101026300): THO complex subunit 1 [K12878]
THOC2 (101021758): THO complex subunit 2 isoform X1 [K12879]
THOC5 (101023655): THO complex subunit 5 homolog isoform X1 [K13174]
THOC6 (101015703): THO complex subunit 6 homolog [K13175]
THOC7 (100997407): THO complex subunit 7 homolog isoform X3 [K13176]
THOC3 (101013084): THO complex subunit 3 [K12880]

Related pathways
mRNA surveillance pathway
